# Amino acid metabolism > degradation > branched-chain amino acid > leucine > methylcrotonoyl-CoA carboxylase heterodimer > subunit beta

Organism: Sorghum bicolor
Source: MapMan bin assignment (PLAZA 5.0)

Genes assigned to this bin (1):
- LOC8075626 (methylcrotonoyl-CoA carboxylase beta chain, mitochondrial)

Identifier: 4.2.7.5.1.2
Parent bin: Amino acid metabolism > degradation > branched-chain amino acid > leucine > methylcrotonoyl-CoA carboxylase heterodimer
